Pathway: Viral myocarditis - Sus scrofa (pig)
KEGG pathway ssc05416
Organism: Sus scrofa (pig) (Eukaryotes > Animals > Mammals > Artiodactyla)
Genes are placed on KEGG's reference pathway by orthology. The organism may not use every step.
Class: Human Diseases > Cardiovascular disease

Myocarditis is a cardiac disease associated with inflammation and injury of the myocardium. It results from various etiologies, both noninfectious and infectious, but coxsackievirus B3 (CVB3) is still considered the dominant etiological agent. Myocarditis may be caused by direct cytopathic effects of virus, a pathologic immune response to persistent virus, or autoimmunity triggered by the viral infection. The virus enters the myocyte through internalization of the coxsackie-adenoviral receptor (CAR) and its coreceptor, decay-accelerating factor (DAF). Viral proteases cleave various proteins in the host cell. One example is viral protease 2A, which cleaves eukaryote initiation factor 4G (eIF4G) and the dystrophin protein, resulting in a complete shutdown of cap-dependent RNA translation and cytoskeletal destruction in infected cardiomyocytes, respectively. CVB3 also cleaves the member of the Bcl-2 family Bid, leading to apoptosis. CVB3 infection also induces the cleavage of cyclin D protein through a proteasome-dependent pathway, leading to the host cell-growth arrest. Viral infection and necrosis of myocytes may lead to the release of intracellular antigens, resulting in activation of self-reactive T cells. CVB infection is a significant cause of dilated cardiomyopathy (DCM) as well as myocarditis. Epidemiologically, myocarditis underlies a significant portion of patients with DCM.

## Interactions and regulation (reference wiring, genes placed by orthology)
- Key: -> activation, -| inhibition, => induced expression, =| repressed expression, --- binding, -+- dissociation, ..> indirect effect, -/- lost interaction, ... state change.
- LAMA2/LAMA1 --- DAG1
- DAG1 --- DAG1
- DAG1 --- DMD (missing interaction)
- DAG1 --- the complex of SGCD + SGCG/SGCZ + SGCB + SGCA/SGCE
- DMD --- ACTG1/ACTB (missing interaction)
- SLA-DQB1 group (SLA-DQB1, SLA-DRA, SLA-DOB1, SLA-DMB, SLA-DRB1, SLA-DQA, SLA-DOA, SLA-DRB5, SLA-DMA) -> 100620407 [TRAV] group (100620407 [TRAV], 100626606 [TRAV], 110255290 [TRAV], 110261595 [TRAV], 100621559 [TRBV], 110257615 [TRBV])
- CD55 -> FYN; ABL1/ABL2 (indirect effect)
- FYN -> CAV1 (phosphorylation)
- ABL1/ABL2 -> RAC1/RAC2/RAC3
- SSPN --- the complex of SGCD + SGCG/SGCZ + SGCB + SGCA/SGCE
- CAV3 --- NOS1
- NOS1 --- the complex of SNTA1/SNTB1/SNTB2 + DTNA + DMD
- CD40LG -> CD40
- SLA-3 group (SLA-3, SLA-1B, SLA-5B, SLA-2, SLA-8, SLA-6, SLA-1A, SLA-7) -> 100620407 [TRAV] group
- CD80/CD86 -> CD28
- ICAM1 -> ITGAL/ITGB2
- CASP8 -> BID
- BID -> CYCS group (CYCS, 100519295 [CYC], 100522842 [CYC], 100621347 [CYC]) (indirect effect)
- CYCS group -> CASP9
- CASP9 -> CASP3

## Genes
- CASP3 (397244): caspase-3 [K02187; EC 3.4.22.56]
- CD40 (397395): tumor necrosis factor receptor superfamily member 5 precursor [K03160]
- CD40LG (397231): CD40 ligand [K03161]
- EIF4G3 (100516495): eukaryotic translation initiation factor 4 gamma 3 isoform X1 [K03260]
- EIF4G2 (100520826): eukaryotic translation initiation factor 4 gamma 2 [K03260]
- EIF4G1 (449528): eukaryotic translation initiation factor 4 gamma 1 [K03260]
- CD55 (396743): complement decay-accelerating factor precursor [K04006]
- RAC1 (100627149): ras-related C3 botulinum toxin substrate 1 [K04392]
- CASP8 (595105): caspase-8 [K04398; EC 3.4.22.61]
- CASP9 (100518913): caspase-9 isoform X1 [K04399; EC 3.4.22.62]
- CCND1 (100738589): G1/S-specific cyclin-D1 [K04503]
- BID (594852): BH3-interacting domain death agonist [K04726]
- CD80 (397161): T-lymphocyte activation antigen CD80 precursor [K05412]
- CD86 (397441): T-lymphocyte activation antigen CD86 precursor [K05413]
- LAMA2 (100154420): LOW QUALITY PROTEIN: laminin subunit alpha-2 [K05637]
- LAMA1 (100625589): LOW QUALITY PROTEIN: laminin subunit alpha-1 [K05637]
- ACTG1 (397653): actin, cytoplasmic 2 [K05692]
- ACTB (414396): actin, cytoplasmic 1 [K05692]
- FYN (791125): tyrosine-protein kinase Fyn [K05703; EC 2.7.10.2]
- ITGAL (733681): integrin alpha-L precursor [K05718]
- DAG1 (100620392): dystroglycan [K06265]
- CAV1 (404693): caveolin-1 isoform b [K06278]
- ITGB2 (396943): integrin beta-2 precursor [K06464]
- CD28 (100515419): T-cell-specific surface glycoprotein CD28 precursor [K06470]
- ICAM1 (396750): intercellular adhesion molecule 1 precursor [K06490]
- ABL1 (100524544): tyrosine-protein kinase ABL1 isoform X1 [K06619; EC 2.7.10.2]
- SLA-3 (100037288): MHC class I antigen 3 precursor [K06751]
- SLA-1B (100037293): MHC class I antigen 1 isoform X2 [K06751]
- SLA-5B (100135029): MHC class I antigen 5 precursor [K06751]
- SLA-2 (100135031): MHC class I antigen 2 precursor [K06751]
- SLA-8 (100135036): MHC class I antigen 8 precursor [K06751]
- SLA-6 (100135037): MHC class I antigen 6 precursor [K06751]
- SLA-1A (100513601): MHC class I antigen [K06751]
- SLA-7 (396650): MHC class I antigen 7 precursor [K06751]
- SLA-DQB1 (100037921): SLA class II histocompatibility antigen, DQ haplotype C beta chain precursor [K06752]
- SLA-DRA (100135040): MHC class II DR-alpha precursor [K06752]
- SLA-DOB1 (100135049): MHC class II, DO beta precursor [K06752]
- SLA-DMB (100135050): MHC class II, DM beta precursor [K06752]
- SLA-DRB1 (100153386): MHC class II histocompatibility antigen SLA-DRB1 precursor [K06752]
- SLA-DQA (100153387): SLA class II histocompatibility antigen, DQ haplotype D alpha chain precursor [K06752]
- SLA-DOA (100157996): SLA class II histocompatibility antigen, DO alpha chain precursor [K06752]
- SLA-DRB5 (106504372): DLA class II histocompatibility antigen, DR-1 beta chain-like precursor [K06752]
- SLA-DMA (445528): SLA-DM alpha chain precursor [K06752]
- CXADR (397333): coxsackievirus and adenovirus receptor isoform X1 [K06788]
- 100038328: immunoglobulin heavy variable 3-23 [K06856]
- 396781: IgG heavy chain precursor [K06856]
- PRF1 (396595): perforin-1 [K07818]
- RAC2 (100621675): ras-related C3 botulinum toxin substrate 2 isoform X1 [K07860]
- RAC3 (110255928): ras-related C3 botulinum toxin substrate 3 isoform X1 [K07861]
- CYCS (100170131): cytochrome c [K08738]
- 100519295: cytochrome c [K08738]
- 100522842: cytochrome c [K08738]
- 100621347: cytochrome c [K08738]
- ABL2 (100627019): Abelson tyrosine-protein kinase 2 isoform X6 [K08887; EC 2.7.10.2]
- DMD (497636): dystrophin [K10366]
- 100620407: T cell receptor alpha chain V region [K10784]
- 100626606: T cell receptor alpha chain V region [K10784]
- 110255290: T cell receptor alpha chain V region [K10784]
- 110261595: T cell receptor alpha chain V region [K10784]
- 100621559: T-cell receptor beta chain V region [K10785]
- 110257615: T-cell receptor beta chain V region [K10785]
- SGCD (100240724): delta-sarcoglycan [K12563]
- SGCG (100623668): gamma-sarcoglycan isoform X3 [K12564]
- SGCA (100240723): alpha-sarcoglycan precursor [K12565]
- SGCB (100135674): beta-sarcoglycan [K12566]
- CAV3 (641358): caveolin-3 [K12959]
- NOS1 (100520934): nitric oxide synthase, brain isoform X1 [K13240; EC 1.14.13.39]
- 100736765: myosin-6 isoform X1 [K17751]
- MYH7 (396860): myosin-7 [K17751]
- SSPN (100515546): sarcospan [K22194]
- SNTA1 (100151843): alpha-1-syntrophin [K24063]
- SNTB1 (100154009): beta-1-syntrophin [K24064]
- SNTB2 (100620497): beta-2-syntrophin [K24064]
- DTNA (100627907): dystrobrevin alpha isoform X2 [K26998]
- SGCE (100240725): epsilon-sarcoglycan [K27061]
- SGCZ (100157832): zeta-sarcoglycan [K27062]
